Transport, extracellular in Mycoplasma cynos C142
Subsystem of EMBL GEMs Mycoplasma cynos C142, a genome-scale metabolic model of Mycoplasma cynos C142. It holds 25 reactions and 4 genes.
The model file names no subsystems; reactions are grouped by the subsystem or pathway that their identifiers have in BiGG, VMH, KEGG or MetaCyc, so a group may be only a fragment of its pathway.

1. Acetaldehyde reversible transport
   Acetaldehyde [extracellular space] <=> Acetaldehyde [cytosol]
   Genes: none (spontaneous)

2. Acetate reversible transport via proton symport
   Acetate [extracellular space] + H+ [extracellular space] <=> Acetate [cytosol] + H+ [cytosol]

3. ARGtiDF
   L-Arginine [extracellular space] <=> L-Arginine [cytosol]

4. Aspartate transport via proton symport (2 H)
   L-Aspartate [extracellular space] + 2 H+ [extracellular space] => L-Aspartate [cytosol] + 2 H+ [cytosol]

5. Butyrate transport via proton symport, reversible
   Butyrate (n-C4:0) [extracellular space] + H+ [extracellular space] <=> Butyrate (n-C4:0) [cytosol] + H+ [cytosol]

6. Benzoate transport (diffusion)
   Benzoate [extracellular space] <=> Benzoate [cytosol]
   Genes: none (spontaneous)

7. Choline transport via proton symport
   Choline [extracellular space] + H+ [extracellular space] <=> Choline [cytosol] + H+ [cytosol]

8. CO2 transporter via diffusion
   CO2 [extracellular space] <=> CO2 [cytosol]
   Genes: none (spontaneous)

9. Deoxycytidine transport in via proton symport
   Deoxycytidine [extracellular space] + H+ [extracellular space] => Deoxycytidine [cytosol] + H+ [cytosol]

10. Formate transport via diffusion
   Formate [extracellular space] <=> Formate [cytosol]

11. Glyceraldehyde facilitated diffusion
   D-Glyceraldehyde [extracellular space] <=> D-Glyceraldehyde [cytosol]
   Genes: WP_083867816.1

12. Glycerol transport via channel
   Glycerol [cytosol] <=> Glycerol [extracellular space]
   Genes: WP_083867816.1

13. Guanine transport
   Guanine [extracellular space] <=> Guanine [cytosol]

14. H2O transport via diffusion
   H2O [extracellular space] <=> H2O [cytosol]
   Genes: none (spontaneous)

15. H2St
   Hydrogen sulfide [extracellular space] <=> Hydrogen sulfide [cytosol]
   Genes: none (spontaneous)

16. Potassium reversible transport  via proton symport
   H+ [extracellular space] + Potassium [extracellular space] => H+ [cytosol] + Potassium [cytosol]
   Genes: MCYN_RS02565 or (MCYN_RS02565 and MCYN_RS02570)

17. LYStiDF
   L-Lysine [extracellular space] <=> L-Lysine [cytosol]

18. Nicotinic acid transport
   Nicotinate [extracellular space] => Nicotinate [cytosol]

19. Nicotinamide acid uptake
   Nicotinamide [extracellular space] => Nicotinamide [cytosol]

20. Ammonia reversible transport
   Ammonium [extracellular space] <=> Ammonium [cytosol]
   Genes: none (spontaneous)

21. O2 transport  diffusion
   O2 [extracellular space] <=> O2 [cytosol]
   Genes: none (spontaneous)

22. Putrescine/ornithine antiporter
   Ornithine [cytosol] + Putrescine [extracellular space] <=> Putrescine [cytosol] + Ornithine [extracellular space]
   Genes: MCYN_RS02055

23. Thiamine transport in via proton symport
   H+ [extracellular space] + Thiamin [extracellular space] => H+ [cytosol] + Thiamin [cytosol]

24. L-threonine  via sodium symport
   Sodium [extracellular space] + L-Threonine [extracellular space] => Sodium [cytosol] + L-Threonine [cytosol]

25. Urea transport via facilitate diffusion
   Urea [extracellular space] <=> Urea [cytosol]
   Genes: WP_083867816.1